Pathway: Biosynthesis of various siderophores - Actinoalloteichus fjordicus
KEGG pathway acad00975
Organism: Actinoalloteichus fjordicus (Prokaryotes > Bacteria > Actinomycetota > Actinoalloteichus)
The steps and any description are KEGG's general ones. This genome's genes are matched to them by orthology.
Class: Metabolism > Biosynthesis of other secondary metabolites

[Reactions]
* O-Phospho-L-serine => N-[(2S)-2-Amino-2-carboxyethyl]-L-glutamate. O-Phospho-L-serine + L-Glutamate <=> N-[(2S)-2-Amino-2-carboxyethyl]-L-glutamate + Orthophosphate (R11705, EC 2.5.1.140). Catalysed by N-(2-amino-2-carboxyethyl)-L-glutamate synthase: UA74_17145.
* Links L-Aspartate 4-semialdehyde and L-2,4-Diaminobutanoate. L-Glutamate + L-Aspartate 4-semialdehyde <=> 2-Oxoglutarate + L-2,4-Diaminobutanoate (R06977, EC 2.6.1.76). Catalysed by diaminobutyrate-2-oxoglutarate transaminase: UA74_01835.
* Links L-2,4-Diaminobutanoate and 1,3-Diaminopropane. L-2,4-Diaminobutanoate <=> 1,3-Diaminopropane + CO2 (R07650, EC 4.1.1.86). Catalysed by L-2,4-diaminobutyrate decarboxylase: UA74_12030.
* Cadaverine + FADH2 + Oxygen <=> N-Hydroxycadaverine + FAD + H2O (R13598, EC 1.14.13.-). Catalysed by putrescine/cadaverine/1,3-diaminopropane N-hydroxylase: UA74_12020.
